AGORA2 Streptococcus thoraltensis DSM 12221: Butanoate metabolism
Organism: Streptococcus thoraltensis DSM 12221
7 reactions and 10 genes.

1. acetolactate decarboxylase, EC 4.1.1.5
   (S)-2-Acetolactate + proton -> (R)-Acetoin + Carbon dioxide  (cytosol)
   Genes: g.29709.CDS.692

2. acetoin dehydrogenase complex, EC 2.3.1.190
   (R)-Acetoin + Coenzyme A + Nicotinamide adenine dinucleotide <-> Acetaldehyde + Acetyl-CoA + proton + Nicotinamide adenine dinucleotide - reduced  (cytosol)
   Genes: g.29709.CDS.1831 and g.29709.CDS.1110 and g.29709.CDS.1439 and g.29709.CDS.1239

3. R R butanediol dehydrogenase, EC 1.1.1.4
   R R 2 3 Butanediol + Nicotinamide adenine dinucleotide <-> (R)-Acetoin + proton + Nicotinamide adenine dinucleotide - reduced  (cytosol)
   Genes: g.29709.CDS.2197

4. (R)-3-Hydroxybutanoate:NAD+ oxidoreductase, EC 1.1.1.30
   (R)-3-hydroxybutyrate + Nicotinamide adenine dinucleotide <-> Acetoacetate + proton + Nicotinamide adenine dinucleotide - reduced  (cytosol)
   Genes: g.29709.CDS.309

5. butyrate---acetoacetate CoA-transferase, EC 2.8.3.9
   Acetoacetate + Butanoyl-CoA <-> Acetoacetyl-CoA + Butyrate  (cytosol)
   Genes: g.29709.CDS.297 or g.29709.CDS.84

6. succinate-semialdehyde dehydrogenase (NAD), reversible, EC 1.2.1.16, 1.2.1.24
   Water + Nicotinamide adenine dinucleotide + Succinic semialdehyde <-> 2 proton + Nicotinamide adenine dinucleotide - reduced + Succinate  (cytosol)
   Genes: g.29709.CDS.105

7. succinate-semialdehyde dehydrogenase (NADP), reversible, EC 1.2.1.16
   Water + Nicotinamide adenine dinucleotide phosphate + Succinic semialdehyde <-> 2 proton + Nicotinamide adenine dinucleotide phosphate - reduced + Succinate  (cytosol)
   Genes: g.29709.CDS.105